Bacterial secretion system - Coprococcus eutactus
KEGG pathway cev03070
Organism: Coprococcus eutactus (Prokaryotes > Bacteria > Clostridia > Coprococcus)
Genes are placed on KEGG's reference pathway by orthology. The organism may not use every step.
Class: Environmental Information Processing > Membrane transport

[Genes]
- LK421_07415: protein translocase subunit SecDF [K12257]
- secE (LK421_10700): preprotein translocase subunit SecE [K03073]
- secG (LK421_13570): preprotein translocase subunit SecG [K03075]
- secY (LK421_10130): preprotein translocase subunit SecY [K03076]
- yajC (LK421_12330): preprotein translocase subunit YajC [K03210]
- LK421_06830: YidC/Oxa1 family membrane protein insertase [K03217]
- secA (LK421_10485): preprotein translocase subunit SecA [K03070; EC 7.4.2.8]
- ftsY (LK421_00220): signal recognition particle-docking protein FtsY [K03110]
- ffh (LK421_00995): signal recognition particle protein [K03106; EC 3.6.5.4]
